One subsystem of Haecon_GEMv07 (haecon-GEM), a genome-scale metabolic model of Haemonchus contortus: 17 reactions and 22 genes.

reaction | equation | compartment | EC | gene rule | PMID
S-(hydroxymethyl)glutathione dehydrogenase | formylglutathione + H+ + NADH <-> hydroxymethylglutathione + NAD+ | cytosol | - | V3C99_015227 | 18288723
S-Formylglutathione hydrolase | formylglutathione + H2O -> formate + GSH + H+ | cytosol | - | V3C99_005504 | 18288723
glutathione:hydrogen-peroxide oxidoreductase | 2 GSH + H2O2 -> GSSG + 2 H2O | cytosol | - | V3C99_000242 or V3C99_006421 or V3C99_007942 or V3C99_008760 or V3C99_016051 | 12427732, 2229017, 25178, 28781, 4209402, 6882790, 7437054
glutathione:NAD+ oxidoreductase | GSSG + H+ + NADH -> 2 GSH + NAD+ | cytosol | - | V3C99_004385 | 10781871, 12821209, 237878, 31912, 4380255, 8981046, 9621574
glutathione gamma-glutamylaminopeptidase | GSH + H2O -> cys-gly + glutamate | cytosol | - | V3C99_005104 | 1968061, 3511062
L-cysteinylglycine dipeptidase | cys-gly + H2O -> cysteine + glycine | cytosol | - | V3C99_000364 or V3C99_004366 or V3C99_016500 or V3C99_016501 or V3C99_016502 or V3C99_016503 or V3C99_016506 | 16189153, 9751082
L-glutamate:L-cysteine gamma-ligase (ADP-forming) | ATP + cysteine + glutamate -> ADP + gamma-glutamyl-cysteine + H+ + Pi | cytosol | - | (V3C99_015095 or V3C99_015097) and V3C99_015237 | 10218110, 10978506
gamma-L-glutamyl-L-cysteine:glycine ligase (ADP-forming) | ATP + gamma-glutamyl-cysteine + glycine -> ADP + GSH + H+ + Pi | cytosol | - | V3C99_012487 | 10978506, 11080313, 2888673
MAR08769 | alanine [cytosol] + GSH [cytosol] -> (5-L-glutamyl)-L-amino acid [extracellular] + cys-gly [extracellular] | several | - | V3C99_005104 | -
MAR08770 | (5-L-glutamyl)-L-amino acid [extracellular] -> 5-oxoproline [cytosol] + alanine [cytosol] | several | - | V3C99_000423 | -
5-oxo-L-proline amidohydrolase (ATP-hydrolysing) | 5-oxoproline + ATP + 2 H2O -> ADP + glutamate + H+ + Pi | cytosol | - | V3C99_009167 | 10078874, 9516961
L-cysteinylglycine dipeptidase | cys-gly + H2O -> cysteine + glycine | extracellular | - | V3C99_000364 or V3C99_004366 or V3C99_016500 or V3C99_016501 or V3C99_016502 or V3C99_016503 or V3C99_016506 | 16189153, 9751082
gamma-L-glutamyl-L-cysteine gamma-glutamyl cyclotransferase (5-oxoproline-forming) | gamma-glutamyl-cysteine -> 5-oxoproline + cysteine | cytosol | - | V3C99_000423 | 6137189
glutathione:hydrogen-peroxide oxidoreductase | 2 GSH + H2O2 -> GSSG + 2 H2O | extracellular | - | V3C99_000242 or V3C99_006421 or V3C99_007942 or V3C99_008760 or V3C99_016051 | 12427732, 2229017, 25178, 28781, 4209402, 6882790, 7437054
glutathione gamma-glutamylaminopeptidase | GSH + H2O -> cys-gly + glutamate | extracellular | - | V3C99_005104 | 1968061, 3511062
glutathione:NAD+ oxidoreductase | GSSG + H+ + NADH -> 2 GSH + NAD+ | mitochondria | - | V3C99_004385 | 10781871, 12821209, 237878, 31912, 4380255, 8981046, 9621574
glutathione:hydrogen-peroxide oxidoreductase | 2 GSH + H2O2 -> GSSG + 2 H2O | mitochondria | - | V3C99_000242 or V3C99_006421 or V3C99_007942 or V3C99_008760 or V3C99_016051 | 12427732, 2229017, 25178, 28781, 4209402, 6882790, 7437054

Subsystem: Glutathione metabolism